A KEGG organism pathway
Organism: Dysgonomonas sp. HDW5A (Prokaryotes > Bacteria > Bacteroidota > Dysgonomonas)
Genes are placed on KEGG's reference pathway by orthology. The organism may not use every step.

Reaction sequence 1 (genes listed for only part of it)
Step 1: Acetyl-CoA + Oxaloacetate <=> Citrate. Citrate + CoA <=> Acetyl-CoA + H2O + Oxaloacetate (R00351, EC 2.3.3.1). Catalysed by citrate synthase: G7050_01405.
Step 2: Citrate <=> cis-Aconitate. Citrate <=> cis-Aconitate + H2O (R01325, EC 4.2.1.3). Catalysed by aconitate hydratase: G7050_01420.
Step 3: cis-Aconitate <=> Isocitrate. Isocitrate <=> cis-Aconitate + H2O (R01900, EC 4.2.1.3). Catalysed by aconitate hydratase: G7050_01420.
Step 4: Isocitrate => Glyoxylate. Reaction R00479. No gene is listed for this step.
Step 5: Acetyl-CoA + Glyoxylate => (S)-Malate. Reaction R00472 or R00473 then R10612. No gene is listed for this step.
Step 6: (S)-Malate <=> Oxaloacetate. (S)-Malate + NAD+ <=> Oxaloacetate + NADH + H+ (R00342, EC 1.1.1.37). Catalysed by malate dehydrogenase: G7050_14350, mdh (G7050_16555).

Reaction sequence 2 (genes listed for only part of it)
Step 1: Propanoyl-CoA => (S)-Methylmalonyl-CoA. Reaction R01859. No gene is listed for this step.
Step 2: (S)-Methylmalonyl-CoA => (R)-Methylmalonyl-CoA. (R)-Methylmalonyl-CoA <=> (S)-Methylmalonyl-CoA (R02765, EC 5.1.99.1). Catalysed by methylmalonyl-CoA/ethylmalonyl-CoA epimerase: mce (G7050_13160).
Step 3: (R)-Methylmalonyl-CoA <=> Succinyl-CoA (R00833, EC 5.4.99.2). Catalysed by methylmalonyl-CoA mutase: scpA (G7050_16120), mutA (G7050_16125).

Further reactions
- (2S)-Ethylmalonyl-CoA <=> (2R)-Ethylmalonyl-CoA (R09979, EC 5.1.99.1). Catalysed by methylmalonyl-CoA/ethylmalonyl-CoA epimerase: mce.
- 2-Phosphoglycolate => Glycolate. 2-Phosphoglycolate + H2O <=> Glycolate + Orthophosphate (R01334, EC 3.1.3.18). Catalysed by phosphoglycolate phosphatase: G7050_13605.
- Hydrogen peroxide => Oxygen. 2 Hydrogen peroxide <=> Oxygen + 2 H2O (R00009, EC 1.11.1.6). Catalysed by catalase: G7050_16870.
- Glycine => L-Serine. 5,10-Methylenetetrahydrofolate + Glycine + H2O <=> Tetrahydrofolate + L-Serine (R00945, EC 2.1.2.1). Catalysed by glycine hydroxymethyltransferase: G7050_00915.
- Glycine => Ammonia. Glycine + Tetrahydrofolate + NAD+ <=> 5,10-Methylenetetrahydrofolate + Ammonia + CO2 + NADH + H+ (R01221, EC 1.4.1.27). Catalysed by glycine cleavage system P protein (glycine dehydrogenase) subunit 1: G7050_00565; glycine cleavage system P protein (glycine dehydrogenase) subunit 2: G7050_00560; dihydrolipoyl dehydrogenase: lpdA (G7050_00555); glycine cleavage system T protein (aminomethyltransferase): gcvT (G7050_00575); glycine cleavage system H protein: gcvH (G7050_00570).
- Glycolaldehyde <=> Glycolate. Glycolaldehyde + NAD+ + H2O <=> Glycolate + NADH + H+ (R01333, EC 1.2.1.21). Catalysed by lactaldehyde dehydrogenase / glycolaldehyde dehydrogenase: aldA (G7050_00805).
- L-Glutamate => L-Glutamine. ATP + L-Glutamate + Ammonia <=> ADP + Orthophosphate + L-Glutamine (R00253, EC 6.3.1.2). Catalysed by glutamine synthetase: G7050_15615.
- D-Glycerate => 2-Phospho-D-glycerate. D-Glycerate + ATP <=> 2-Phospho-D-glycerate + ADP (R08572, EC 2.7.1.165). Catalysed by glycerate 2-kinase: G7050_15660.
- Acetate => Acetyl-CoA. ATP + Acetate + CoA <=> AMP + Diphosphate + Acetyl-CoA (R00235, EC 6.2.1.1). Catalysed by acetyl-CoA synthetase: G7050_16390.
- 4-Hydroxy-2-oxoglutarate <=> Pyruvate + Glyoxylate (R00470, EC 4.1.3.42). Catalysed by 2-dehydro-3-deoxyphosphogluconate aldolase / (4S)-4-hydroxy-2-oxoglutarate aldolase: G7050_02335, G7050_14810.
- N-Formylderivatives => Formate. 10-Formyltetrahydrofolate + H2O <=> Formate + Tetrahydrofolate (R00944, EC 3.5.1.10). Catalysed by formyltetrahydrofolate deformylase: purU (G7050_13615).

Name of this pathway: Glyoxylate and dicarboxylate metabolism - Dysgonomonas sp. HDW5A
KEGG pathway dys00630
Class: Metabolism > Carbohydrate metabolism

Modules complete in this genome
- Glycine cleavage system (M00621)
